# Carbon fixation in photosynthetic organisms - Streptomyces chartreusis
KEGG pathway scha00710
Organism: Streptomyces chartreusis (Prokaryotes > Bacteria > Actinomycetota > Streptomyces)
The steps and any description are KEGG's general ones. This genome's genes are matched to them by orthology.
Class: Metabolism > Energy metabolism

CAM (Crassulacean acid metabolism), dark (module M00168, complete in this genome)
1) Phosphoenolpyruvate + CO2 => Oxaloacetate. Orthophosphate + Oxaloacetate <=> H2O + Phosphoenolpyruvate + CO2 (R00345, EC 4.1.1.31). Catalysed by phosphoenolpyruvate carboxylase: CP983_25485.
2) Oxaloacetate => (S)-Malate. (S)-Malate + NAD+ <=> Oxaloacetate + NADH + H+ (R00342, EC 1.1.1.37). Catalysed by malate dehydrogenase: CP983_16720.

Reductive pentose phosphate cycle (Calvin cycle) (module M00165, partly present)
1) CO2 + D-Ribulose 1,5-bisphosphate => 3-Phospho-D-glycerate. Reaction R00024. No gene is listed for this step.
2) 3-Phospho-D-glycerate => 3-Phospho-D-glyceroyl phosphate. ATP + 3-Phospho-D-glycerate <=> ADP + 3-Phospho-D-glyceroyl phosphate (R01512, EC 2.7.2.3). Catalysed by phosphoglycerate kinase: CP983_32800.
3) 3-Phospho-D-glyceroyl phosphate => D-Glyceraldehyde 3-phosphate. D-Glyceraldehyde 3-phosphate + Orthophosphate + NAD+ <=> 3-Phospho-D-glyceroyl phosphate + NADH + H+ (R01061, EC 1.2.1.12). Catalysed by glyceraldehyde 3-phosphate dehydrogenase (phosphorylating): gap (CP983_32795), CP983_39970, gap (CP983_00950).
4) D-Glyceraldehyde 3-phosphate <=> Glycerone phosphate (R01015, EC 5.3.1.1). Catalysed by triosephosphate isomerase (TIM): CP983_32805.
5) D-Glyceraldehyde 3-phosphate + Glycerone phosphate => D-Fructose 1,6-bisphosphate. D-Fructose 1,6-bisphosphate <=> Glycerone phosphate + D-Glyceraldehyde 3-phosphate (R01068, EC 4.1.2.13). Catalysed by fructose-bisphosphate aldolase, class II: CP983_38860, CP983_20045.
6) D-Fructose 1,6-bisphosphate => D-Fructose 6-phosphate. D-Fructose 1,6-bisphosphate + H2O <=> D-Fructose 6-phosphate + Orthophosphate (R00762, EC 3.1.3.11). Catalysed by fructose-1,6-bisphosphatase II: glpX (CP983_15390).
7) D-Fructose 6-phosphate + D-Glyceraldehyde 3-phosphate <=> D-Erythrose 4-phosphate + D-Xylulose 5-phosphate (R01067, EC 2.2.1.1). Catalysed by transketolase: CP983_32895, CP983_07215, CP983_08085.
8) D-Erythrose 4-phosphate + Glycerone phosphate => Sedoheptulose 1,7-bisphosphate. Sedoheptulose 1,7-bisphosphate <=> Glycerone phosphate + D-Erythrose 4-phosphate (R01829, EC 4.1.2.13). Catalysed by fructose-bisphosphate aldolase, class II: CP983_38860, CP983_20045.
9) From the product of step 7: D-Erythrose 4-phosphate + D-Fructose 6-phosphate => Sedoheptulose 7-phosphate + D-Glyceraldehyde 3-phosphate. Sedoheptulose 7-phosphate + D-Glyceraldehyde 3-phosphate <=> D-Erythrose 4-phosphate + D-Fructose 6-phosphate (R08575, EC 2.2.1.2). Catalysed by transaldolase: tal (CP983_32890), tal (CP983_07220).
10) From the product of step 8: Sedoheptulose 1,7-bisphosphate => Sedoheptulose 7-phosphate. Reaction R01845. No gene is listed for this step.
11) Sedoheptulose 7-phosphate + D-Glyceraldehyde 3-phosphate <=> D-Ribose 5-phosphate + D-Xylulose 5-phosphate (R01641, EC 2.2.1.1). Catalysed by transketolase: CP983_32895, CP983_07215, CP983_08085.
12) D-Ribose 5-phosphate <=> D-Ribulose 5-phosphate (R01056, EC 5.3.1.6). Catalysed by ribose 5-phosphate isomerase B: CP983_38885, CP983_28425.
13) From the product of step 11: D-Xylulose 5-phosphate => D-Ribulose 5-phosphate. D-Ribulose 5-phosphate <=> D-Xylulose 5-phosphate (R01529, EC 5.1.3.1). Catalysed by ribulose-phosphate 3-epimerase: rpe (CP983_35845).
14) D-Ribulose 5-phosphate => D-Ribulose 1,5-bisphosphate. Reaction R01523. No gene is listed for this step.

Further reactions
- Pyruvate => Phosphoenolpyruvate. ATP + Pyruvate + Orthophosphate <=> AMP + Phosphoenolpyruvate + Diphosphate (R00206, EC 2.7.9.1). Catalysed by pyruvate, orthophosphate dikinase: CP983_01295, CP983_29410.

Modules complete in this genome
- CAM (Crassulacean acid metabolism), dark (M00168)
